Phytohormone action > abscisic acid > biosynthesis > neoxanthin synthase (ABA4)
Chenopodium quinoa, MapMan bin assignment (MapMan store resource 546)

Identifier: 11.1.1.2
Parent bin: Phytohormone action > abscisic acid > biosynthesis

Genes assigned to this bin (2):
- aur62023302-ra
- aur62009000-ra
